Pathway: C5-Branched dibasic acid metabolism - Streptomyces violaceus
KEGG pathway sjn00660
Organism: Streptomyces violaceus (Prokaryotes > Bacteria > Actinomycetota > Streptomyces)
Projected from a reference pathway through KEGG orthologs, so not all of it need apply to this organism.
Class: Metabolism > Carbohydrate metabolism

[Isoleucine biosynthesis, pyruvate => 2-oxobutanoate (module M00535, partly present)]
1. Pyruvate => (R)-2-Methylmalate. Reaction R07399. No gene is listed for this step.
2. (R)-2-Methylmalate <=> 2-Methylmaleate. (R)-2-Methylmalate <=> 2-Methylmaleate + H2O (R03896, EC 4.2.1.35). Catalysed by 3-isopropylmalate/(R)-2-methylmalate dehydratase large subunit: leuC (RI060_11740); 3-isopropylmalate/(R)-2-methylmalate dehydratase small subunit: leuD (RI060_11735).
3. 2-Methylmaleate <=> D-erythro-3-Methylmalate. 2-Methylmaleate + H2O <=> D-erythro-3-Methylmalate (R03898, EC 4.2.1.35). Catalysed by 3-isopropylmalate/(R)-2-methylmalate dehydratase large subunit: leuC; 3-isopropylmalate/(R)-2-methylmalate dehydratase small subunit: leuD.
4. D-erythro-3-Methylmalate <=> 2-Oxobutanoate. 2-Oxobutanoate + CO2 + NADH + H+ <=> D-erythro-3-Methylmalate + NAD+ (R00994, EC 1.1.1.85). Catalysed by 3-isopropylmalate dehydrogenase: RI060_11910.

[Further reactions]
  Pyruvate => Parapyruvate. Parapyruvate <=> 2 Pyruvate (R00008, EC 4.1.3.17). Catalysed by 4-hydroxy-4-methyl-2-oxoglutarate aldolase: RI060_03240, RI060_08430.
  Pyruvate => (S)-2-Acetolactate. (S)-2-Acetolactate + CO2 <=> 2 Pyruvate (R00226, EC 2.2.1.6). Catalysed by acetolactate synthase I/II/III large subunit: RI060_27020, RI060_11995; acetolactate synthase I/III small subunit: ilvN (RI060_11990).
  Itaconate <=> Itaconyl-CoA. ATP + Itaconate + CoA <=> ADP + Orthophosphate + Itaconyl-CoA (R02404, EC 6.2.1.5). Catalysed by succinyl-CoA synthetase alpha subunit: sucD (RI060_15675), sucD (RI060_06765); succinyl-CoA synthetase beta subunit: sucC (RI060_15680), sucC (RI060_06770).
